Transport, extracellular in Amycolatopsis benzoatilytica AK 16 65
Subsystem of EMBL GEMs Amycolatopsis benzoatilytica AK 16 65, a genome-scale metabolic model of Amycolatopsis benzoatilytica AK 16 65. It holds 36 reactions and 31 genes.
The model file names no subsystems; reactions are grouped by the subsystem or pathway that their identifiers have in BiGG, VMH, KEGG or MetaCyc, so a group may be only a fragment of its pathway.

1. 4 aminobutyrate reversible transport in via proton symport (ABUTt2r)
   4-Aminobutanoate [extracellular space] + H+ [extracellular space] <=> 4-Aminobutanoate [cytosol] + H+ [cytosol]
   Genes: WP_020658740.1 or WP_020662075.1 or WP_051124944.1

2. Acetaldehyde reversible transport (ACALDt)
   Acetaldehyde [extracellular space] <=> Acetaldehyde [cytosol]
   Genes: none (spontaneous)

3. N-acetylneuraminate proton symport (ACNAMt2)
   N-Acetylneuraminate [extracellular space] + H+ [extracellular space] => N-Acetylneuraminate [cytosol] + H+ [cytosol]
   Genes: WP_020659164.1 or WP_020664709.1

4. 2 oxoglutarate reversible transport via symport (AKGt2r)
   2-Oxoglutarate [extracellular space] + H+ [extracellular space] <=> 2-Oxoglutarate [cytosol] + H+ [cytosol]
   Genes: WP_020660971.1 or WP_034289763.1

5. L arganine reversible transport via proton symport (ARGt2r)
   L-Arginine [extracellular space] + H+ [extracellular space] => L-Arginine [cytosol] + H+ [cytosol]
   Genes: WP_020660953.1 or WP_027928522.1

6. ARGtiDF (ARGt5r)
   L-Arginine [extracellular space] <=> L-Arginine [cytosol]
   Genes: WP_020661253.1

7. Benzoate transport (diffusion) (BZt)
   Benzoate [extracellular space] <=> Benzoate [cytosol]
   Genes: none (spontaneous)

8. CAATPS
   ATP [cytosol] + 2 Calcium [cytosol] + H2O [cytosol] => ADP [cytosol] + Phosphate [cytosol] + 2 Calcium [extracellular space] + H+ [extracellular space]
   Genes: WP_084470086.1

9. CO2 transporter via diffusion (CO2t)
   CO2 [extracellular space] <=> CO2 [cytosol]
   Genes: none (spontaneous)

10. Deoxyadenosine transport in via proton symport (DADNt2)
   Deoxyadenosine [extracellular space] + H+ [extracellular space] => Deoxyadenosine [cytosol] + H+ [cytosol]
   Genes: WP_020664866.1

11. Ethanolamine transport via diffusion  extracellular (ETHAt)
   Ethanolamine [extracellular space] <=> Ethanolamine [cytosol]

12. Glyceraldehyde facilitated diffusion (GLYALDt)
   D-Glyceraldehyde [extracellular space] <=> D-Glyceraldehyde [cytosol]
   Genes: WP_020662583.1

13. Glycerol transport via channel (GLYCt)
   Glycerol [cytosol] <=> Glycerol [extracellular space]
   Genes: WP_020662583.1

14. Glycine reversible transport via proton symport (GLYt2r)
   Glycine [extracellular space] + H+ [extracellular space] <=> Glycine [cytosol] + H+ [cytosol]
   Genes: WP_020664513.1

15. Guanosine transport in via proton symport (GSNt2)
   Guanosine [extracellular space] + H+ [extracellular space] => Guanosine [cytosol] + H+ [cytosol]
   Genes: WP_020664866.1

16. Guanine reversible transport via proton symport (GUAt2r)
   Guanine [extracellular space] + H+ [extracellular space] => Guanine [cytosol] + H+ [cytosol]
   Genes: WP_020664474.1 or WP_027927260.1

17. H2O transport via diffusion (H2Ot)
   H2O [extracellular space] <=> H2O [cytosol]
   Genes: none (spontaneous)

18. H2St
   Hydrogen sulfide [extracellular space] <=> Hydrogen sulfide [cytosol]
   Genes: none (spontaneous)

19. Hypoxanthine reversible transport via proton symport (HXANt2r)
   H+ [extracellular space] + Hypoxanthine [extracellular space] => H+ [cytosol] + Hypoxanthine [cytosol]
   Genes: WP_020664474.1 or WP_027927260.1

20. L-idonate transport via proton symport, reversible (IDONt2r), EC 3.6.3
   H+ [extracellular space] + L-Idonate [extracellular space] <=> H+ [cytosol] + L-Idonate [cytosol]
   Genes: WP_020660362.1

21. Potassium reversible transport  via proton symport (Kt2r)
   H+ [extracellular space] + Potassium [extracellular space] => H+ [cytosol] + Potassium [cytosol]
   Genes: WP_020661176.1

22. L lactate reversible transport via proton symport (L_LACt2r)
   H+ [extracellular space] + L-Lactate [extracellular space] <=> H+ [cytosol] + L-Lactate [cytosol]
   Genes: WP_020658423.1

23. LYStiDF (LYSt5r)
   L-Lysine [extracellular space] <=> L-Lysine [cytosol]
   Genes: WP_020661253.1

24. Sodium proton antiporter  HNA is 11 (NAt3_1)
   Sodium [cytosol] + H+ [extracellular space] => H+ [cytosol] + Sodium [extracellular space]
   Genes: WP_020658284.1 or WP_020659591.1 or WP_020659992.1 or WP_020660386.1

25. Ammonia reversible transport (NH4t)
   Ammonium [extracellular space] <=> Ammonium [cytosol]
   Genes: WP_020661676.1 (can also be spontaneous)

26. NO transport (diffusion) (NOt)
   Nitric oxide [extracellular space] <=> Nitric oxide [cytosol]

27. O2 transport  diffusion (O2t)
   O2 [extracellular space] <=> O2 [cytosol]
   Genes: none (spontaneous)

28. Pantothenate reversible transport via proton symport (PNTOt2)
   H+ [extracellular space] + (R)-Pantothenate [extracellular space] <=> H+ [cytosol] + (R)-Pantothenate [cytosol]
   Genes: WP_020661960.1

29. L proline reversible transport via proton symport (PROt2r)
   H+ [extracellular space] + L-Proline [extracellular space] <=> H+ [cytosol] + L-Proline [cytosol]
   Genes: WP_020658015.1 or WP_020661705.1 or WP_020662746.1 or WP_020663793.1 or WP_020664513.1

30. Na+/Proline-L symporter (PROt4)
   Sodium [extracellular space] + L-Proline [extracellular space] => Sodium [cytosol] + L-Proline [cytosol]
   Genes: WP_020658015.1

31. Pyruvate transport in via proton symport (PYRt2)
   H+ [extracellular space] + Pyruvate [extracellular space] <=> H+ [cytosol] + Pyruvate [cytosol]
   Genes: WP_020658423.1

32. Succinate transport via proton symport (SUCCt2r)
   H+ [extracellular space] + Succinate [extracellular space] <=> H+ [cytosol] + Succinate [cytosol]
   Genes: WP_020660371.1

33. Urea transport via facilitate diffusion (UREAt)
   Urea [extracellular space] <=> Urea [cytosol]
   Genes: WP_020662583.1

34. Xanthosine transport in via proton symport (XTSNt2)
   H+ [extracellular space] + Xanthosine [extracellular space] <=> H+ [cytosol] + Xanthosine [cytosol]
   Genes: WP_020664866.1

35. Ornithine transport via diffusion (ORNt)
   Ornithine [extracellular space] <=> Ornithine [cytosol]
   Genes: WP_020661253.1

36. Putrescine/ornithine antiporter (PTRCORNt7)
   Ornithine [cytosol] + Putrescine [extracellular space] <=> Putrescine [cytosol] + Ornithine [extracellular space]
   Genes: WP_020658334.1